A KEGG organism pathway
Organism: Akkermansia muciniphila (Prokaryotes > Bacteria > Verrucomicrobiota > Akkermansia)
Derived from the reference map by orthology, which does not show that the pathway is active here.

Reactions
  trans-2,3-Dehydroacyl-CoA => Acyl-CoA. Acyl-CoA + NADP+ <=> trans-2,3-Dehydroacyl-CoA + NADPH + H+ (R07162, EC 1.3.1.38). Catalysed by mitochondrial enoyl-[acyl-carrier protein] reductase / trans-2-enoyl-CoA reductase: Amuc_1190.
  trans-Hex-2-enoyl-CoA => Hexanoyl-CoA. trans-Hex-2-enoyl-CoA + NADPH + H+ <=> Hexanoyl-CoA + NADP+ (R06985, EC 1.3.1.38). Catalysed by mitochondrial enoyl-[acyl-carrier protein] reductase / trans-2-enoyl-CoA reductase: Amuc_1190.
  trans-Oct-2-enoyl-CoA => Octanoyl-CoA. Octanoyl-CoA + NADP+ <=> trans-Oct-2-enoyl-CoA + NADPH + H+ (R03776, EC 1.3.1.38). Catalysed by mitochondrial enoyl-[acyl-carrier protein] reductase / trans-2-enoyl-CoA reductase: Amuc_1190.
  trans-Dec-2-enoyl-CoA => Decanoyl-CoA. Decanoyl-CoA + NADP+ <=> trans-Dec-2-enoyl-CoA + NADPH + H+ (R04753, EC 1.3.1.38). Catalysed by mitochondrial enoyl-[acyl-carrier protein] reductase / trans-2-enoyl-CoA reductase: Amuc_1190.
  2-trans-Dodecenoyl-CoA => Lauroyl-CoA. Lauroyl-CoA + NADP+ <=> 2-trans-Dodecenoyl-CoA + NADPH + H+ (R03856, EC 1.3.1.38). Catalysed by mitochondrial enoyl-[acyl-carrier protein] reductase / trans-2-enoyl-CoA reductase: Amuc_1190.
  trans-Tetradec-2-enoyl-CoA => Tetradecanoyl-CoA. Tetradecanoyl-CoA + NADP+ <=> trans-Tetradec-2-enoyl-CoA + NADPH + H+ (R03989, EC 1.3.1.38). Catalysed by mitochondrial enoyl-[acyl-carrier protein] reductase / trans-2-enoyl-CoA reductase: Amuc_1190.
  trans-Hexadec-2-enoyl-CoA => Palmitoyl-CoA. Palmitoyl-CoA + NADP+ <=> trans-Hexadec-2-enoyl-CoA + NADPH + H+ (R01278, EC 1.3.1.38). Catalysed by mitochondrial enoyl-[acyl-carrier protein] reductase / trans-2-enoyl-CoA reductase: Amuc_1190.

Name of this pathway: Fatty acid elongation - Akkermansia muciniphila
KEGG pathway amu00062
Class: Metabolism > Lipid metabolism
